Dimethylallyl diphosphate biosynthesis in Faunimonas pinastri

Class: Isoprenoid biosynthesis. Proteins placed by automatic annotation (unreviewed entries).

Sub-pathway: dimethylallyl diphosphate from (2E)-4-hydroxy-3-methylbutenyl diphosphate
Step 1 of 1: 4-hydroxy-3-methylbut-2-enyl diphosphate reductase (EC 1.17.7.4). Genes: ispH (SAMN05216548_101203, A0A1H8ZNL7), ispH (SAMN05216548_101440, A0A1H9AKX9)
  isopentenyl diphosphate + 2 oxidized [2Fe-2S]-[ferredoxin] + H2O = (2E)-4-hydroxy-3-methylbut-2-enyl diphosphate + 2 reduced [2Fe-2S]-[ferredoxin] + 2 H(+) [RHEA:24488]
  dimethylallyl diphosphate + 2 oxidized [2Fe-2S]-[ferredoxin] + H2O = (2E)-4-hydroxy-3-methylbut-2-enyl diphosphate + 2 reduced [2Fe-2S]-[ferredoxin] + 2 H(+) [RHEA:24825]
